3-phenylpropanoate degradation in Mycolicibacterium fallax

Class: Aromatic compound metabolism. Proteins placed by automatic annotation (unreviewed entries).

Member: 3-carboxyethylcatechol 2,3-dioxygenase (EC 1.13.11.16). Genes: mhpB (AWC04_04505, A0A1X1RII7)
  3-(2,3-dihydroxyphenyl)propanoate + O2 = (2Z,4E)-2-hydroxy-6-oxonona-2,4-dienedioate + H(+) [RHEA:23840]
  (2E)-3-(2,3-dihydroxyphenyl)prop-2-enoate + O2 = (2Z,4E,7E)-2-hydroxy-6-oxonona-2,4,7-trienedioate + H(+) [RHEA:25054]
